L-cysteine biosynthesis in Kribbella sindirgiensis

Class: Amino-acid biosynthesis. Proteins placed by automatic annotation (unreviewed entries).

Sub-pathway: L-cysteine from L-homocysteine and L-serine
Step 1 of 2: cystathionine beta-synthase (EC 4.2.1.22). Genes: E0H50_07145 (A0A4R0J5S9)
  L-homocysteine + L-serine = L,L-cystathionine + H2O [RHEA:10112]
